MapMan bin: Coenzyme metabolism > iron-sulfur cluster assembly machinery > plastid-to-cytosol iron-sulfur cluster transfer
Species: Triticum dicoccoides
Database: MapMan bin assignment (PLAZA 5.0)
Identifier: 7.11.4
Parent bin: Coenzyme metabolism > iron-sulfur cluster assembly machinery
Child terms with annotated genes: Coenzyme metabolism > iron-sulfur cluster assembly machinery > plastid-to-cytosol iron-sulfur cluster transfer > transfer factor (NEET) (2)

Coenzyme metabolism > iron-sulfur cluster assembly machinery > plastid-to-cytosol iron-sulfur cluster transfer > transfer factor (NEET) (2):
- LOC119311132 (CDGSH iron-sulfur domain-containing protein NEET-like)
- TRIDC5AG045000
